EMBL GEMs Rhodococcus defluvii Ca11: Pyruvate metabolism
Organism: Rhodococcus defluvii Ca11
11 reactions and 13 genes.
The model file names no subsystems; reactions are grouped by the subsystem or pathway that their identifiers have in BiGG, VMH, KEGG or MetaCyc, so a group may be only a fragment of its pathway.

1. Acetate kinase, EC 2.7.2.15
   Acetate + ATP <=> Acetyl phosphate + ADP  (cytosol)
   Genes: WP_031938119.1 or WP_031938136.1

2. Phosphotransacetylase, EC 2.3.1.8
   Acetyl-CoA + Phosphate <=> Acetyl phosphate + CoA  (cytosol)
   Genes: WP_031938120.1

3. Acetyl-CoA synthetase, EC 6.2.1.1
   Acetate + ATP + CoA => Acetyl-CoA + AMP + Diphosphate  (cytosol)
   Genes: WP_031937747.1 or WP_031940589.1

4. Acetaldehyde dehydrogenase (acetylating), EC 1.2.1.10
   Acetaldehyde + CoA + NAD+ <=> Acetyl-CoA + H+ + NADH  (cytosol)
   Genes: WP_031940430.1

5. Succinyl-CoA:acetate CoA transferase, EC 2.8.3.18
   Acetate + Succinyl-CoA <=> Acetyl-CoA + Succinate  (cytosol)
   Genes: WP_031936770.1

6. Aldose reductase (acetol)
   Acetol + H+ + NADPH => (S)-Propane-1,2-diol + NADP+  (cytosol)

7. (S)-Malate:(acceptor) oxidoreductase, EC 1.1.5.4
   FAD + L-Malate => FADH2 + Oxaloacetate  (cytosol)
   Genes: WP_081880836.1

8. D-Lactaldehyde NAD+ oxidoreductase (glutathione-formylating)
   Reduced glutathione + D-Lactaldehyde + NAD+ <=> H+ + (R)-S-Lactoylglutathione + NADH  (cytosol)
   Genes: WP_031936598.1 or WP_031937739.1

9. L LACD
   L-Lactate + 2 Ferricytochrome c => Pyruvate + 2 Ferrocytochrome c C42H53FeN8O6S2  (cytosol)
   Genes: WP_031937717.1

10. Alcohol dehydrogenase  reverse rxn  acetaldehyde   ethanol, EC 1.1.1.71
   Acetaldehyde + H+ + NADH => Ethanol + NAD+  (cytosol)
   Genes: WP_081880629.1

11. Alcohol dehydrogenase (ethanol), EC 1.1.1.71
   Ethanol + NAD+ <=> Acetaldehyde + H+ + NADH  (cytosol)
   Genes: WP_031937739.1 or WP_031938252.1 or WP_081880629.1

Genes: WP_031940430.1, WP_031938119.1, WP_031938136.1, WP_031937747.1, WP_031940589.1, WP_081880629.1, WP_031937739.1, WP_031938252.1, WP_081880836.1, WP_031936598.1, WP_031937717.1, WP_031938120.1, WP_031936770.1